Pathway: RNA degradation - Pseudomonas denitrificans (nom. rej.)
KEGG pathway pden03018
Organism: Pseudomonas denitrificans (nom. rej.) (Prokaryotes > Bacteria > other Gammaproteobacteria > Halopseudomonas)
The steps and any description are KEGG's general ones. This genome's genes are matched to them by orthology.
Class: Genetic Information Processing > Folding, sorting and degradation

Genes:
- F1C79_22670: RNA pyrophosphohydrolase [K08311; EC 3.6.1.-]
- F1C79_13510: ribonuclease E [K08300; EC 3.1.26.12]
- rhlB (F1C79_17785): ATP-dependent RNA helicase RhlB [K03732; EC 5.6.2.7]
- F1C79_01535: phosphopyruvate hydratase [K01689; EC 4.2.1.11]
- pnp (F1C79_19625): polyribonucleotide nucleotidyltransferase [K00962; EC 2.7.7.8]
- F1C79_21740: DEAD/DEAH box helicase [K11927; EC 5.6.2.7]
- F1C79_29105: DEAD/DEAH box helicase [K11927; EC 5.6.2.7]
- F1C79_20905: ribonuclease R [K12573; EC 3.1.13.1]
- F1C79_13015: DEAD/DEAH box helicase [K05592; EC 5.6.2.7]
- recQ (F1C79_15605): DNA helicase RecQ [K03654; EC 5.6.2.4]
- F1C79_22540: RecQ family ATP-dependent DNA helicase [K03654; EC 5.6.2.4]
- rho (F1C79_26200): transcription termination factor Rho [K03628]
- dnaK (F1C79_19740): molecular chaperone DnaK [K04043]
- groL (F1C79_30975): chaperonin GroEL [K04077; EC 5.6.1.7]
- hfq (F1C79_20955): RNA chaperone Hfq [K03666]
- ppk1 (F1C79_26185): polyphosphate kinase 1 [K00937; EC 2.7.4.1]
- ppk2 (F1C79_04450): polyphosphate kinase 2 [K22468; EC 2.7.4.34]
- ppk2 (F1C79_14845): polyphosphate kinase 2 [K22468; EC 2.7.4.34]
- ppk2 (F1C79_23075): polyphosphate kinase 2 [K22468; EC 2.7.4.34]
- ppk2 (F1C79_31170): polyphosphate kinase 2 [K22468; EC 2.7.4.34]
